MapMan bin: Vesicle trafficking > post-Golgi trafficking > vesicle tethering > RAB5-RAB7-dependent pathway > MON1-CCZ1 RAB7 nucleotide exchange factor complex
Species: Medicago truncatula
Database: MapMan bin assignment (PLAZA 5.0)
Identifier: 22.3.4.5.5
Parent bin: Vesicle trafficking > post-Golgi trafficking > vesicle tethering > RAB5-RAB7-dependent pathway
Child terms with annotated genes: Vesicle trafficking > post-Golgi trafficking > vesicle tethering > RAB5-RAB7-dependent pathway > MON1-CCZ1 RAB7 nucleotide exchange factor complex > component MON1/SAND (2); Vesicle trafficking > post-Golgi trafficking > vesicle tethering > RAB5-RAB7-dependent pathway > MON1-CCZ1 RAB7 nucleotide exchange factor complex > component CCZ1 (1)

Vesicle trafficking > post-Golgi trafficking > vesicle tethering > RAB5-RAB7-dependent pathway > MON1-CCZ1 RAB7 nucleotide exchange factor complex > component MON1/SAND (2):
Medtr2g094470, Medtr4g059000

Vesicle trafficking > post-Golgi trafficking > vesicle tethering > RAB5-RAB7-dependent pathway > MON1-CCZ1 RAB7 nucleotide exchange factor complex > component CCZ1 (1):
- Medtr8g105900
